L-valine degradation in Mycolicibacterium hassiacum DSM 44199

Class: Amino-acid degradation. Proteins placed by automatic annotation (unreviewed entries).

Member: 3-hydroxyisobutyrate dehydrogenase (EC 1.1.1.31). Genes: mmsB (C731_1112, K5BGN5)
  3-hydroxy-2-methylpropanoate + NAD(+) = 2-methyl-3-oxopropanoate + NADH + H(+) [RHEA:17681]
